A KEGG organism pathway
Organism: Strigops habroptila (Kakapo) (Eukaryotes > Animals > Birds > Psittaciformes)
Genes are placed on KEGG's reference pathway by orthology. The organism may not use every step.

## Reaction sequence 1
1) Tetrahydrofolate <=> 5,10-Methylenetetrahydrofolate. 5,10-Methylenetetrahydrofolate + Glycine + H2O <=> Tetrahydrofolate + L-Serine (R00945, EC 2.1.2.1). Catalysed by glycine hydroxymethyltransferase: SHMT1 (115606761), SHMT2 (115618731).
2) 5,10-Methylenetetrahydrofolate <=> 5,10-Methenyltetrahydrofolate. 5,10-Methylenetetrahydrofolate + NADP+ <=> 5,10-Methenyltetrahydrofolate + NADPH (R01220, EC 1.5.1.5). Catalysed by methylenetetrahydrofolate dehydrogenase (NADP+) / methenyltetrahydrofolate cyclohydrolase / formyltetrahydrofolate synthetase: MTHFD1 (115607305). Alternatively: 5,10-Methylenetetrahydrofolate + NAD+ <=> 5,10-Methenyltetrahydrofolate + NADH (R01218, EC 1.5.1.15). Catalysed by methylenetetrahydrofolate dehydrogenase(NAD+) / 5,10-methenyltetrahydrofolate cyclohydrolase: 115604704, MTHFD2 (115618521).
3) 5,10-Methenyltetrahydrofolate <=> 10-Formyltetrahydrofolate. 5,10-Methenyltetrahydrofolate + H2O <=> 10-Formyltetrahydrofolate + H+ (R01655, EC 3.5.4.9). Catalysed by methylenetetrahydrofolate dehydrogenase (NADP+) / methenyltetrahydrofolate cyclohydrolase / formyltetrahydrofolate synthetase: MTHFD1; methylenetetrahydrofolate dehydrogenase(NAD+) / 5,10-methenyltetrahydrofolate cyclohydrolase: 115604704, MTHFD2.
4) 10-Formyltetrahydrofolate <=> Tetrahydrofolate. Tetrahydrofolate + Formate + ATP <=> ADP + Orthophosphate + 10-Formyltetrahydrofolate (R00943, EC 6.3.4.3). Catalysed by methylenetetrahydrofolate dehydrogenase (NADP+) / methenyltetrahydrofolate cyclohydrolase / formyltetrahydrofolate synthetase: MTHFD1; monofunctional C1-tetrahydrofolate synthase, mitochondrial: MTHFD1L (115613849).

## Reaction sequence 2
1) L-Methionine => S-Adenosyl-L-methionine. Orthophosphate + Diphosphate + S-Adenosyl-L-methionine <=> ATP + L-Methionine + H2O (R00177, EC 2.5.1.6). Catalysed by S-adenosylmethionine synthetase: MAT2A (115602934), MAT1A (115607972), MAT2B (115615547).
2) S-Adenosyl-L-methionine => S-Adenosyl-L-homocysteine. S-Adenosyl-L-methionine + DNA cytosine <=> S-Adenosyl-L-homocysteine + 5-Methylcytosine in DNA (R04858, EC 2.1.1.37). Catalysed by DNA (cytosine-5)-methyltransferase 1: DNMT1 (115603385); DNA (cytosine-5)-methyltransferase 3: DNMT3A (115610129).
3) S-Adenosyl-L-homocysteine => L-Homocysteine. S-Adenosyl-L-homocysteine + H2O <=> Adenosine + L-Homocysteine (R00192, EC 3.13.2.1). Catalysed by adenosylhomocysteinase: AHCYL1 (115602270), AHCYL2 (115604760), AHCY (115615299).
4) L-Serine + L-Homocysteine => L-Cystathionine. L-Serine + L-Homocysteine <=> L-Cystathionine + H2O (R01290, EC 4.2.1.22). Catalysed by cystathionine beta-synthase: 115604605, 115604606.

## Reaction sequence 3
1) Choline => Betaine aldehyde. Choline + Acceptor <=> Betaine aldehyde + Reduced acceptor (R01025, EC 1.1.99.1). Catalysed by choline dehydrogenase: CHDH (115614874).
2) Betaine aldehyde => Betaine. Betaine aldehyde + NAD+ + H2O <=> Betaine + NADH + 2 H+ (R02565, EC 1.2.1.8). Catalysed by aldehyde dehydrogenase family 7 member A1: ALDH7A1 (115619661). Alternatively: Betaine aldehyde + NADP+ + H2O <=> Betaine + NADPH + 2 H+ (R02566, EC 1.2.1.8). Catalysed by aldehyde dehydrogenase family 7 member A1: ALDH7A1.

## Reaction sequence 4
1) Betaine => N,N-Dimethylglycine. Betaine + L-Homocysteine <=> N,N-Dimethylglycine + L-Methionine (R02821, EC 2.1.1.5). Catalysed by betaine-homocysteine S-methyltransferase: 115601220.
2) N,N-Dimethylglycine => Sarcosine. N,N-Dimethylglycine + Tetrahydrofolate + Electron-transferring flavoprotein <=> Sarcosine + 5,10-Methylenetetrahydrofolate + Reduced electron-transferring flavoprotein (R01565, EC 1.5.8.4). Catalysed by dimethylglycine dehydrogenase: DMGDH (115601219).
3) Sarcosine => Glycine. Sarcosine + Tetrahydrofolate + Electron-transferring flavoprotein <=> Glycine + 5,10-Methylenetetrahydrofolate + Reduced electron-transferring flavoprotein (R00611, EC 1.5.8.3). Catalysed by sarcosine dehydrogenase: SARDH (115617139).

## Further reactions
L-Cystathionine => L-Cysteine. L-Cystathionine + H2O <=> L-Cysteine + Ammonia + 2-Oxobutanoate (R01001, EC 4.4.1.1). Catalysed by cystathionine gamma-lyase: CTH (115611347).
5-Methyltetrahydrofolate <=> Tetrahydrofolate. 5-Methyltetrahydrofolate + L-Homocysteine <=> Tetrahydrofolate + L-Methionine (R00946, EC 2.1.1.13). Catalysed by 5-methyltetrahydrofolate--homocysteine methyltransferase: MTR (115613865).
Tetrahydrofolate <=> 5,10-Methylenetetrahydrofolate. [Protein]-S8-aminomethyldihydrolipoyllysine + Tetrahydrofolate <=> Dihydrolipoylprotein + 5,10-Methylenetetrahydrofolate + Ammonia (R04125, EC 2.1.2.10). Catalysed by glycine cleavage system T protein (aminomethyltransferase): AMT (115614213).
5,10-Methylenetetrahydrofolate => 5-Methyltetrahydrofolate. 5-Methyltetrahydrofolate + NADP+ <=> 5,10-Methylenetetrahydrofolate + NADPH + H+ (R01224, EC 1.5.1.53). Catalysed by methylenetetrahydrofolate reductase (NADPH): MTHFR (115617312).
5,10-Methylenetetrahydrofolate <=> Dihydrofolate. dUMP + 5,10-Methylenetetrahydrofolate <=> Dihydrofolate + dTMP (R02101, EC 2.1.1.45). Catalysed by thymidylate synthase: TYMS (115612409).
Dihydrofolate <=> Tetrahydrofolate. Tetrahydrofolate + NAD+ <=> Dihydrofolate + NADH + H+ (R00936, EC 1.5.1.3). Catalysed by dihydrofolate reductase: DHFR (115600873).
Dihydrofolate <=> Tetrahydrofolate. Tetrahydrofolate + NADP+ <=> Dihydrofolate + NADPH + H+ (R00939, EC 1.5.1.3). Catalysed by dihydrofolate reductase: DHFR.
5,10-Methenyltetrahydrofolate => Folinic acid. Folinic acid <=> 5,10-Methenyltetrahydrofolate + H2O (R02300, EC 2.1.2.10). Catalysed by glycine cleavage system T protein (aminomethyltransferase): AMT.
Folinic acid => 5,10-Methenyltetrahydrofolate. ATP + Folinic acid + H+ <=> ADP + Orthophosphate + 5,10-Methenyltetrahydrofolate (R02301, EC 6.3.3.2). Catalysed by 5-formyltetrahydrofolate cyclo-ligase: 115612537.
5,10-Methenyltetrahydrofolate <=> 5-Formiminotetrahydrofolate. 5-Formiminotetrahydrofolate + H+ <=> 5,10-Methenyltetrahydrofolate + Ammonia (R02302, EC 4.3.1.4). Catalysed by glutamate formiminotransferase / formiminotetrahydrofolate cyclodeaminase: FTCD (115608962).
5-Formiminotetrahydrofolate <=> Tetrahydrofolate. 5-Formiminotetrahydrofolate + L-Glutamate <=> Tetrahydrofolate + N-Formimino-L-glutamate (R02287, EC 2.1.2.5). Catalysed by glutamate formiminotransferase / formiminotetrahydrofolate cyclodeaminase: FTCD.
5,10-Methenyltetrahydrofolate => Tetrahydrofolate. 5'-Phosphoribosylglycinamide + 5,10-Methenyltetrahydrofolate + H2O <=> 5'-Phosphoribosyl-N-formylglycinamide + Tetrahydrofolate (R04326, EC 2.1.2.2). Catalysed by phosphoribosylamine--glycine ligase / phosphoribosylglycinamide formyltransferase / phosphoribosylformylglycinamidine cyclo-ligase: 115601471, 115601577.
Folinic acid => Tetrahydrofolate. Folinic acid + L-Glutamate <=> Tetrahydrofolate + N-Formyl-L-glutamate (R03189, EC 2.1.2.5). Catalysed by glutamate formiminotransferase / formiminotetrahydrofolate cyclodeaminase: FTCD.
10-Formyltetrahydrofolate => Tetrahydrofolate. 10-Formyltetrahydrofolate + NADP+ + H2O <=> Tetrahydrofolate + CO2 + NADPH + H+ (R00941, EC 1.5.1.6). Catalysed by formyltetrahydrofolate dehydrogenase: ALDH1L2 (115604727).
10-Formyltetrahydrofolate <=> Tetrahydrofolate. 10-Formyltetrahydrofolate + 5'-Phosphoribosylglycinamide <=> Tetrahydrofolate + 5'-Phosphoribosyl-N-formylglycinamide (R04325, EC 2.1.2.2). Catalysed by phosphoribosylamine--glycine ligase / phosphoribosylglycinamide formyltransferase / phosphoribosylformylglycinamidine cyclo-ligase: 115601471, 115601577.
10-Formyltetrahydrofolate <=> Tetrahydrofolate. 10-Formyltetrahydrofolate + 1-(5'-Phosphoribosyl)-5-amino-4-imidazolecarboxamide <=> Tetrahydrofolate + 1-(5'-Phosphoribosyl)-5-formamido-4-imidazolecarboxamide (R04560, EC 2.1.2.3). Catalysed by phosphoribosylaminoimidazolecarboxamide formyltransferase / IMP cyclohydrolase: ATIC (115608502).
Glycine + S-Adenosyl-L-methionine => Sarcosine + S-Adenosyl-L-homocysteine. S-Adenosyl-L-methionine + Glycine <=> S-Adenosyl-L-homocysteine + Sarcosine (R00367, EC 2.1.1.20). Catalysed by glycine N-methyltransferase: GNMT (115613655).
Folate => Tetrahydrofolate. Tetrahydrofolate + 2 NAD+ <=> Folate + 2 NADH + 2 H+ (R00937, EC 1.5.1.3). Catalysed by dihydrofolate reductase: DHFR.
Folate => Tetrahydrofolate. Tetrahydrofolate + 2 NADP+ <=> Folate + 2 NADPH + 2 H+ (R00940, EC 1.5.1.3). Catalysed by dihydrofolate reductase: DHFR.
Folate <=> Dihydrofolate. Dihydrofolate + NAD+ <=> Folate + NADH + H+ (R02235, EC 1.5.1.3). Catalysed by dihydrofolate reductase: DHFR.
Folate <=> Dihydrofolate. Dihydrofolate + NADP+ <=> Folate + NADPH + H+ (R02236, EC 1.5.1.3). Catalysed by dihydrofolate reductase: DHFR.

## Other genes on the map
GLDC (115619405): glycine cleavage system P protein (glycine dehydrogenase) [K00281; EC 1.4.4.2]
DLD (115604840): dihydrolipoyl dehydrogenase, mitochondrial [K00382; EC 1.8.1.4]
115619245: glycine cleavage system H protein [K02437]
GCSH (115619797): glycine cleavage system H protein [K02437]

Name of this pathway: One carbon pool by folate - Strigops habroptila (Kakapo)
KEGG pathway shab00670
Class: Metabolism > Metabolism of cofactors and vitamins

## Modules complete in this genome
Methionine degradation (M00035)
C1-unit interconversion, eukaryotes (M00141)
Cysteine biosynthesis, homocysteine + serine => cysteine (M00338)
Betaine biosynthesis, choline => betaine (M00555)
Glycine cleavage system (M00621)
Betaine metabolism, animals, betaine => glycine (M00974)
